Protein neddylation in Phytophthora palmivora

Class: Protein modification. Proteins placed by automatic annotation (unreviewed entries).

Other members. Genes: PHPALM_4400 (A0A2P4YK03), PHPALM_3717 (A0A2P4YLP1)
